# Butanoate metabolism - Falco cherrug (Saker falcon)
KEGG pathway fch00650
Organism: Falco cherrug (Saker falcon) (Eukaryotes > Animals > Birds > Falconiformes)
Derived from the reference map by orthology, which does not show that the pathway is active here.
Class: Metabolism > Carbohydrate metabolism

## GABA (gamma-Aminobutyrate) shunt (module M00027, complete in this genome)
1) L-Glutamate => 4-Aminobutanoate. L-Glutamate <=> 4-Aminobutanoate + CO2 (R00261, EC 4.1.1.15). Catalysed by glutamate decarboxylase: GAD1 (102048960), GAD2 (102052784).
2) 4-Aminobutanoate <=> Succinate semialdehyde. 4-Aminobutanoate + 2-Oxoglutarate <=> Succinate semialdehyde + L-Glutamate (R01648, EC 2.6.1.19). Catalysed by 4-aminobutyrate aminotransferase / (S)-3-amino-2-methylpropionate transaminase: ABAT (102049194).
3) Succinate semialdehyde => Succinate. Succinate semialdehyde + NAD+ + H2O <=> Succinate + NADH + H+ (R00713, EC 1.2.1.24). Catalysed by succinate-semialdehyde dehydrogenase: ALDH5A1 (102046638).

## Ketone body biosynthesis, acetyl-CoA => acetoacetate/3-hydroxybutyrate/acetone (module M00088, partly present)
1) Acetyl-CoA <=> Acetoacetyl-CoA. 2 Acetyl-CoA <=> CoA + Acetoacetyl-CoA (R00238, EC 2.3.1.9). Catalysed by acetyl-CoA C-acetyltransferase: ACAT1 (102059177), ACAT2 (102055447).
2) Acetoacetyl-CoA + Acetyl-CoA => (S)-3-Hydroxy-3-methylglutaryl-CoA. (S)-3-Hydroxy-3-methylglutaryl-CoA + CoA <=> Acetyl-CoA + H2O + Acetoacetyl-CoA (R01978, EC 2.3.3.10). Catalysed by hydroxymethylglutaryl-CoA synthase: HMGCS1 (102050728), HMGCS2 (102054549).
3) (S)-3-Hydroxy-3-methylglutaryl-CoA => Acetoacetate + Acetyl-CoA. (S)-3-Hydroxy-3-methylglutaryl-CoA <=> Acetyl-CoA + Acetoacetate (R01360, EC 4.1.3.4). Catalysed by hydroxymethylglutaryl-CoA lyase: HMGCL (102046291), HMGCLL1 (102051491).
4) Acetoacetate <=> (R)-3-Hydroxybutanoate. (R)-3-Hydroxybutanoate + NAD+ <=> Acetoacetate + NADH + H+ (R01361, EC 1.1.1.30). Catalysed by 3-hydroxybutyrate dehydrogenase: 102048041, BDH1 (102052119).
5) From the product of step 3: Acetoacetate => Acetone. Reaction R01366. No gene is listed for this step.

## Further reactions
Acetoacetate <=> Acetoacetyl-CoA. Succinyl-CoA + Acetoacetate <=> Succinate + Acetoacetyl-CoA (R00410, EC 2.8.3.5). Catalysed by 3-oxoacid CoA-transferase: OXCT1 (102054890).
Acetoacetate => Acetoacetyl-CoA. ATP + Acetoacetate + CoA <=> AMP + Diphosphate + Acetoacetyl-CoA (R01357, EC 6.2.1.16). Catalysed by acetoacetyl-CoA synthetase: AACS (102055045).
Butanoyl-CoA => Crotonoyl-CoA. Butanoyl-CoA + FAD <=> FADH2 + Crotonoyl-CoA (R01175, EC 1.3.8.1). Catalysed by butyryl-CoA dehydrogenase: ACADS (102052397).
Butanoic acid => Butanoyl-CoA. ATP + Butanoic acid + CoA <=> AMP + Diphosphate + Butanoyl-CoA (R01176, EC 6.2.1.2). Catalysed by medium-chain acyl-CoA synthetase: 102052611, 102047417, 102052785.
Crotonoyl-CoA <=> (S)-3-Hydroxybutanoyl-CoA. (S)-3-Hydroxybutanoyl-CoA <=> Crotonoyl-CoA + H2O (R03026, EC 4.2.1.17). Catalysed by enoyl-CoA hydratase: ECHS1 (102054014); enoyl-CoA hydratase / 3-hydroxyacyl-CoA dehydrogenase / 3,2-trans-enoyl-CoA isomerase: EHHADH (102057870); enoyl-CoA hydratase / long-chain 3-hydroxyacyl-CoA dehydrogenase: HADHA (102045684).
(S)-3-Hydroxybutanoyl-CoA <=> Acetoacetyl-CoA. (S)-3-Hydroxybutanoyl-CoA + NAD+ <=> Acetoacetyl-CoA + NADH + H+ (R01975, EC 1.1.1.35). Catalysed by 3-hydroxyacyl-CoA dehydrogenase: HADH (102050479); enoyl-CoA hydratase / 3-hydroxyacyl-CoA dehydrogenase / 3,2-trans-enoyl-CoA isomerase: EHHADH.
2-Oxoglutarate => 2-Hydroxyglutarate. 2-Hydroxyglutarate + FAD <=> 2-Oxoglutarate + FADH2 (R03534, EC 1.1.99.2). Catalysed by 2-hydroxyglutarate dehydrogenase: L2HGDH (102056594).

## Compounds on the reference map, across all species
Pyruvate; Acetyl-CoA; L-Glutamate; 2-Oxoglutarate; Succinate; Succinyl-CoA; Fumarate; Methanol; Butanoyl-CoA; Acetoacetate; Acetone; Succinate semialdehyde; Butanoic acid; Acetoacetyl-CoA; 4-Aminobutanoate; (S)-3-Hydroxy-3-methylglutaryl-CoA; (R)-Malate; Diacetyl; (R)-Acetoin; Crotonoyl-CoA; 4-Hydroxybutanoic acid; (R)-3-Hydroxybutanoate; (S)-3-Hydroxybutanoyl-CoA; Maleic acid; Butanal; (S)-Acetoin; Propan-2-ol; Vinylacetyl-CoA; Glutaconyl-1-CoA; Butanoylphosphate; 2-Hydroxyglutarate; (R,R)-Butane-2,3-diol; (S,S)-Butane-2,3-diol; 2-Hydroxyglutaryl-CoA; (R)-3-Hydroxybutanoyl-CoA; (R)-3-((R)-3-Hydroxybutanoyloxy)butanoate; (S)-2-Acetolactate; 1-Butanol; Poly-beta-hydroxybutyrate; 3-Butynoate; 3-Butyn-1-al; 3-Butyn-1-ol; 4-Hydroxybutyryl-CoA; Methyl acetate; meso-2,3-Butanediol; Propane; Butane

## Modules complete in this genome
GABA (gamma-Aminobutyrate) shunt (M00027)

## Related pathways
Glycolysis / Gluconeogenesis; Citrate cycle (TCA cycle); Alanine, aspartate and glutamate metabolism; Arginine and proline metabolism; Pyruvate metabolism; Vitamin B6 metabolism
